Protein modification > phosphorylation > TKL protein kinase superfamily > LRR-XIII protein kinase families > protein kinase (LRR-XIIIb)
Trochodendron aralioides, MapMan bin assignment (PLAZA 5.0)

Identifier: 18.4.1.13.2
Parent bin: Protein modification > phosphorylation > TKL protein kinase superfamily > LRR-XIII protein kinase families

Genes assigned to this bin (3):
- TAR383G0141
- TAR629G0170
- TAR629G1338
